7-cyano-7-deazaguanine biosynthesis in Bradyrhizobium daqingense

Class: Purine metabolism. Proteins placed by automatic annotation (unreviewed entries).

Member: 6-carboxytetrahydropterin synthase (EC 4.1.2.50). Genes: IQ17_03920 (A0A562L8U3)
  7,8-dihydroneopterin 3'-triphosphate + H2O = 6-carboxy-5,6,7,8-tetrahydropterin + triphosphate + acetaldehyde + 2 H(+) [RHEA:27966]
Member: 7-carboxy-7-deazaguanine synthase (EC 4.3.99.3). Genes: queE (IQ17_03921, A0A562L9C3)
  6-carboxy-5,6,7,8-tetrahydropterin + H(+) = 7-carboxy-7-carbaguanine + NH4(+) [RHEA:27974]
Member: 7-cyano-7-deazaguanine synthase (EC 6.3.4.20). Genes: queC (IQ17_03373, A0A562LCE3)
  7-carboxy-7-carbaguanine + NH4(+) + 2 ATP = 7-cyano-7-carbaguanine + 2 AMP + 2 diphosphate + 2 H(+) [RHEA:27982]
